EIF5A hypusination in Rosa chinensis

Class: Protein modification. Proteins placed by automatic annotation (unreviewed entries).

Member: deoxyhypusine monooxygenase (EC 1.14.99.29). Genes: RchiOBHm_Chr6g0288871 (A0A2P6PVG2)
  [eIF5A protein]-deoxyhypusine + AH2 + O2 = [eIF5A protein]-hypusine + A + H2O [RHEA:14101]
